AGORA2 Cellulomonas massiliensis MGYG HGUT 01416: genome-scale metabolic model of Cellulomonas massiliensis MGYG HGUT 01416 (version 2.01)
AGORA2 reconstructs the metabolism of human-associated microbes: drafts from KBase/ModelSEED refined with the DEMETER pipeline (Heinken et al. 2023, PMID 36658342).

The model has 1126 reactions, 1015 metabolites and 690 genes. Metabolites by compartment: cytosol 914, extracellular space 101.

Subsystems (reactions, genes):
- Fatty acid synthesis: 123, 12
- Glycerophospholipid metabolism: 116, 16
- Transport, extracellular: 114, 88
- Exchange/demand reaction: 109, 104
- Nucleotide interconversion: 58, 31
- Cell wall biosynthesis: 43, 14
- Glycolysis/gluconeogenesis: 27, 28
- Valine, leucine, and isoleucine metabolism: 26, 19
- Methionine and cysteine metabolism: 24, 17
- Starch and sucrose metabolism: 23, 26
- Reactions with no subsystem: 22, 37
- Pentose phosphate pathway: 21, 20
- Folate metabolism: 19, 14
- Peptide metabolism: 18, 7
- NAD metabolism: 18, 12
- Terpenoid backbone biosynthesis: 18, 8
- Arginine and proline metabolism: 17, 20
- Pyruvate metabolism: 17, 19
- Citric acid cycle: 17, 12
- Ubiquinone and other terpenoid-quinone biosynthesis: 17, 3
- Glycine, serine, alanine, and threonine metabolism: 17, 19
- Vitamin B2 metabolism: 13, 11
- Aminosugar metabolism: 12, 13
- Pyrimidine synthesis: 12, 13
- Purine synthesis: 11, 12
- Histidine metabolism: 11, 13
- CoA synthesis: 10, 9
- Phenylalanine metabolism: 10, 10
- Purine catabolism: 9, 7
- Tryptophan metabolism: 9, 8
- Pyrimidine catabolism: 9, 4
- Fructose and mannose metabolism: 9, 12
- Glutamate metabolism: 9, 10
- Fatty acid oxidation: 8, 5
- Vitamin B12 metabolism: 8, 3
- Heme synthesis: 8, 7
- Lysine metabolism: 7, 6
- Thiamine metabolism: 7, 9
- Propanoate metabolism: 6, 8
- Alanine and aspartate metabolism: 6, 8
- Plant polysaccharide degradation: 6, 6
- Galactose metabolism: 6, 9
- Urea cycle: 5, 4
- Sulfur metabolism: 5, 8
- Unassigned: 5, 4
- Butanoate metabolism: 4, 3
- Vitamin B6 metabolism: 4, 5
- Glutathione metabolism: 4, 8
- Pentose and glucuronate interconversions: 4, 5
- Beta-alanine metabolism: 4, 3
- Nucleotide salvage pathway: 4, 4
- Inositol phosphate metabolism: 4, 2
- Cholesterol metabolism: 3, 3
- Others: 3, 3
- Lipopolysaccharide biosynthesis: 3, 4
- Glyoxylate and dicarboxylate metabolism: 3, 4
- Tyrosine metabolism: 3, 7
- ROS detoxification: 3, 4
- Nucleotide sugar metabolism: 2, 2
- tRNA Charging: 2, 2
- Ascorbate and aldarate metabolism: 2, 1
- Carbon fixation pathways in prokaryotes: 1, 1
- Aminobenzoate degradation: 1, 2
- Biotin metabolism: 1, 2
- Tetrahydrobiopterin metabolism: 1, 1
- Miscellaneous: 1, 1
- Squalene and cholesterol synthesis: 1, 1
- Benzoate degradation: 1, 1
- Oxidative phosphorylation: 1, 1
- Lipoate metabolism: 1, 1